Organism: Xenopus tropicalis

Receptors in cell-cell communication lists:
1. notch3: listed by ConnectomeDB2025; inferred from the human pair; PMID 30321499

Ligand: ybx1